# Catechol O-methyltransferase (Transmembrane O-methyltransferase homolog, Tomt, UniProt A1Y9I9)

Organism: Mus musculus
EC: 2.1.1.6

## Reactions catalysed
Norepinephrine + Guaiacol => Normetanephrine + Pyrocatechol
Epinephrine + Guaiacol => Metanephrine + Pyrocatechol
3,4-Dihydroxyphenylglycol + Guaiacol => Vanylglycol + Pyrocatechol
3,4-Dihydroxymandelic acid + Guaiacol => Vanillylmandelic acid + Pyrocatechol
Dopamine + Guaiacol => 3-Methoxytyramine + Pyrocatechol
3,4-Dihydroxybenzeneacetic acid + Guaiacol => Homovanillic acid + Pyrocatechol
S-Adenosylmethionine + 2-Hydroxyestrone => 2-Methoxyestrone + S-Adenosylhomocysteine

## Function
Catalyzes the O-methylation, and thereby the inactivation, of catecholamine neurotransmitters and catechol hormones (PubMed:18794526). Required for auditory function (PubMed:18794526, PubMed:28504928). Component of the cochlear hair cell's mechanotransduction (MET) machinery. Involved in the assembly of the asymmetric tip-link MET complex. Required for transportation of TMC1 and TMC2 proteins into the mechanically sensitive stereocilia of the hair cells. The function in MET is independent of the enzymatic activity (PubMed:28504928).